MapMan bin: Protein modification > O-linked glycosylation > serine/threonine O-linked glycosylation
Species: Arabidopsis thaliana
Database: MapMan bin assignment (Mercator4 X4, Ensembl Plants 39)
Identifier: 18.2.2
Parent bin: Protein modification > O-linked glycosylation
Child terms with annotated genes: Protein modification > O-linked glycosylation > serine/threonine O-linked glycosylation > SPY O-fucosyltransferase (1); Protein modification > O-linked glycosylation > serine/threonine O-linked glycosylation > SEC N-acetylglucosamine transferase (1); Protein modification > O-linked glycosylation > serine/threonine O-linked glycosylation > OFT1 O-fucosyltransferase (1)

Protein modification > O-linked glycosylation > serine/threonine O-linked glycosylation > SPY O-fucosyltransferase (1):
- SPY (Tetratricopeptide repeat (TPR)-like superfamily protein)

Protein modification > O-linked glycosylation > serine/threonine O-linked glycosylation > SEC N-acetylglucosamine transferase (1):
- SEC (Tetratricopeptide repeat (TPR)-like superfamily protein)

Protein modification > O-linked glycosylation > serine/threonine O-linked glycosylation > OFT1 O-fucosyltransferase (1):
AT3G05320
